L-isoleucine biosynthesis in Allosphingosinicella flava

Class: Amino-acid biosynthesis. Proteins placed by automatic annotation (unreviewed entries).

Sub-pathway: L-isoleucine from 2-oxobutanoate
Step 2 of 4: ketol-acid reductoisomerase (NADP(+)) (EC 1.1.1.86); ketol-acid reductoisomerase [NAD(P)(+)] (EC 1.1.1.383). Genes: ilvC (IC614_04675, A0A7T2LMS5)
  (2R)-2,3-dihydroxy-3-methylbutanoate + NADP(+) = (2S)-2-acetolactate + NADPH + H(+) [RHEA:22068]
  (2R,3R)-2,3-dihydroxy-3-methylpentanoate + NADP(+) = (S)-2-ethyl-2-hydroxy-3-oxobutanoate + NADPH + H(+) [RHEA:13493]
Step 4 of 4: branched-chain-amino-acid transaminase (EC 2.6.1.42). Genes: ilvE (IC614_00390, A0A7T2GLU6)
  L-leucine + 2-oxoglutarate = 4-methyl-2-oxopentanoate + L-glutamate [RHEA:18321]
  L-valine + 2-oxoglutarate = 3-methyl-2-oxobutanoate + L-glutamate [RHEA:24813]
  L-isoleucine + 2-oxoglutarate = (S)-3-methyl-2-oxopentanoate + L-glutamate [RHEA:24801]
